L-lysine degradation via saccharopine pathway in Komagataeibacter sucrofermentans

Class: Amino-acid degradation. Proteins placed by automatic annotation (unreviewed entries).

Sub-pathway: glutaryl-CoA from L-lysine
Step 6 of 6: dihydrolipoyllysine-residue succinyltransferase (EC 2.3.1.61). Genes: CFR77_10975 (A0A318QZ61)
  N(6)-[(R)-dihydrolipoyl]-L-lysyl-[protein] + succinyl-CoA = N(6)-[(R)-S(8)-succinyldihydrolipoyl]-L-lysyl-[protein] + CoA [RHEA:15213]
